One subsystem of phaeogem Chordaria linearis, a genome-scale metabolic model of Chordaria linearis: 19 reactions and 29 genes.

1. 3-oxo-meristoyl-[acyl-carrier protein] reductase
   a 3-oxotetradecanoyl-[acp] + NADPH + H+ => a (3R)-3-hydroxytetradecanoyl-[acp] + NADP+  (cytosol)
   Genes: (C_linearis_contig75_15067_1) or (C_linearis_contig6_13133_1) or (C_linearis_contig28_7260_1) or (C_linearis_contig51_11906_1) or (C_linearis_contig27_6790_1) or (C_linearis_contig51_11884_1) or (C_linearis_contig29_7376_1) or (C_linearis_contig51_11906_1 and C_linearis_contig8_15688_1) or (C_linearis_contig45_10961_1) or (C_linearis_contig5_11580_1)

2. (3R)-3-Hydroxypalmitoyl-[acyl-carrier-protein] hydro-lyase
   a (3R)-3-hydroxytetradecanoyl-[acp] => a (2E)-tetradec-2-enoyl-[acp] + H2O  (cytosol)
   Genes: C_linearis_contig114_1592_1

3. trans tetradec-2-enoyl-[acp] reductase
   a (2E)-tetradec-2-enoyl-[acp] + NADH + H+ => a myristoyl-[acp] + NAD+  (cytosol)
   Genes: (C_linearis_contig25_6332_1) or (C_linearis_contig1_141_1)

4. 3-oxo-palmitoyl-[acyl-carrier protein] synthase
   a myristoyl-[acp] + a malonyl-[acp] + H+ => a 3-oxohexadecanoyl-[acp] + CO2 + a soluble [acyl-carrier protein]  (cytosol)
   Genes: (C_linearis_contig25_6445_1) or (C_linearis_contig3_7564_1) or (C_linearis_contig25_6485_1) or (C_linearis_contig3_7564_1 and C_linearis_contig25_6445_1)

5. 3-oxo-palmitoyl-[acyl-carrier protein] reductase
   a 3-oxohexadecanoyl-[acp] + NADPH + H+ => a (3R)-3-hydroxyhexadecanoyl-[acp] + NADP+  (cytosol)
   Genes: (C_linearis_contig51_11906_1 and C_linearis_contig8_15688_1) or (C_linearis_contig75_15067_1) or (C_linearis_contig27_6790_1) or (C_linearis_contig28_7260_1) or (C_linearis_contig51_11906_1) or (C_linearis_contig51_11884_1) or (C_linearis_contig6_13133_1)

6. (3R)-3-hydroxypalmitoyl-[acyl-carrier protein] hydro-lyase (hexadec-2-enoyl-[acyl-carrier protein]-forming)
   a (3R)-3-hydroxyhexadecanoyl-[acp] => H2O + a (2E)-hexadec-2-enoyl-[acp]  (cytosol)
   Genes: C_linearis_contig114_1592_1

7. trans hexadecenoyl-[acp] reductase
   a (2E)-hexadec-2-enoyl-[acp] + NADH + H+ => a palmitoyl-[acp] + NAD+  (cytosol)
   Genes: (C_linearis_contig25_6332_1) or (C_linearis_contig1_141_1)

8. 3-oxo-stearoyl-[acyl-carrier protein] synthase
   a palmitoyl-[acp] + a malonyl-[acp] + H+ => a soluble [acyl-carrier protein] + a 3-oxooctadecanoyl-[acp] + CO2  (cytosol)
   Genes: C_linearis_contig25_6485_1

9. 3-oxo-stearoyl-[acyl-carrier protein] reductase
   H+ + a 3-oxooctadecanoyl-[acp] + NADPH => a (3R)-3-hydroxyoctadecanoyl-[acp] + NADP+  (cytosol)
   Genes: (C_linearis_contig51_11906_1 and C_linearis_contig8_15688_1) or (C_linearis_contig75_15067_1) or (C_linearis_contig27_6790_1) or (C_linearis_contig28_7260_1) or (C_linearis_contig51_11906_1) or (C_linearis_contig6_13133_1) or (C_linearis_contig51_11884_1)

10. 3-hydroxystearoyl-[acyl-carrier protein] dehydratase
   a (3R)-3-hydroxyoctadecanoyl-[acp] => a (2E)-octadec-2-enoyl-[acp] + H2O  (cytosol)
   Genes: C_linearis_contig114_1592_1

11. trans-octadec-2-enoyl-[acyl-carrier-protein] reductase
   a (2E)-octadec-2-enoyl-[acp] + NADH + H+ => a stearoyl-[acp] + NAD+  (cytosol)
   Genes: C_linearis_contig1_141_1

12. 6-O-mycolyl-trehalose-6-phosphatase
   6-O-α-mycolyl-trehalose 6-phosphate + H2O => α, α'-trehalose 6-α-mycolate + phosphate  (cytosol)
   Genes: (C_linearis_contig116_1664_1) or (C_linearis_contig10_474_1) or (C_linearis_contig111_1482_1) or (C_linearis_contig52_12153_1) or (C_linearis_contig65_13849_1) or (C_linearis_contig37_9411_1) or (C_linearis_contig79_15381_1) or (C_linearis_contig18_4260_1) or (C_linearis_contig77_15331_1) or (C_linearis_contig18_4260_1 and C_linearis_contig52_12153_1)

13. 6-O-cis-methoxy-mycolyl-trehalose-6-phosphatase
   6-O-cis-methoxy-mycolyl-trehalose 6-phosphate + H2O => trehalose-cis-methoxy-mono-mycolate + phosphate  (cytosol)
   Genes: (C_linearis_contig116_1664_1) or (C_linearis_contig10_474_1) or (C_linearis_contig111_1482_1) or (C_linearis_contig52_12153_1) or (C_linearis_contig65_13849_1) or (C_linearis_contig37_9411_1) or (C_linearis_contig79_15381_1) or (C_linearis_contig18_4260_1) or (C_linearis_contig77_15331_1) or (C_linearis_contig18_4260_1 and C_linearis_contig52_12153_1)

14. 6-O-trans-methoxy-mycolyl-trehalose-6-phosphatase
   6-O-trans-methoxy-mycolyl-trehalose 6-phosphate + H2O => trehalose-trans-methoxy-mono-mycolate + phosphate  (cytosol)
   Genes: (C_linearis_contig116_1664_1) or (C_linearis_contig10_474_1) or (C_linearis_contig111_1482_1) or (C_linearis_contig52_12153_1) or (C_linearis_contig65_13849_1) or (C_linearis_contig37_9411_1) or (C_linearis_contig79_15381_1) or (C_linearis_contig18_4260_1) or (C_linearis_contig77_15331_1) or (C_linearis_contig18_4260_1 and C_linearis_contig52_12153_1)

15. 6-O-cis-keto-mycolyl-trehalose-6-phosphatase
   6-O-cis-keto-mycolyl-trehalose 6-phosphate + H2O => trehalose-cis-keto-mono-mycolate + phosphate  (cytosol)
   Genes: (C_linearis_contig77_15331_1) or (C_linearis_contig65_13849_1) or (C_linearis_contig37_9411_1) or (C_linearis_contig79_15381_1) or (C_linearis_contig18_4260_1) or (C_linearis_contig10_474_1) or (C_linearis_contig116_1664_1) or (C_linearis_contig52_12153_1) or (C_linearis_contig18_4260_1 and C_linearis_contig52_12153_1) or (C_linearis_contig111_1482_1)

16. 6-O-trans-keto-mycolyl-trehalose-6-phosphatase
   6-O-trans-keto-mycolyl-trehalose 6-phosphate + H2O => trehalose-trans-keto-mono-mycolate + phosphate  (cytosol)
   Genes: (C_linearis_contig116_1664_1) or (C_linearis_contig10_474_1) or (C_linearis_contig111_1482_1) or (C_linearis_contig52_12153_1) or (C_linearis_contig65_13849_1) or (C_linearis_contig37_9411_1) or (C_linearis_contig79_15381_1) or (C_linearis_contig18_4260_1) or (C_linearis_contig77_15331_1) or (C_linearis_contig18_4260_1 and C_linearis_contig52_12153_1)

17. cis-cyclopropane-Δ19-37-hydroxy-38-methyl-C57:1-[acp] synthase
   S-adenosyl-L-methionine + a cis-delta19-37-methoxy-38-methyl-C57:1-[acp] => a cis-methoxy-C59-meroacyl-[acp] + S-adenosyl-L-homocysteine + H+  (cytosol)
   Genes: C_linearis_contig68_14104_1

18. cis-Δ21-39-hydroxy-40-methyl-C59:1-[acp] reductase
   S-adenosyl-L-methionine + a cis-delta21-39-oxo-40-methyl-C59:1-[acp] => a cis-keto-C60-meroacyl-[acp] + S-adenosyl-L-homocysteine + H+  (cytosol)
   Genes: C_linearis_contig68_14104_1

19. cerotoyl-CoA carboxylase
   ATP + cerotoyl-CoA + hydrogencarbonate => 2-carboxycerotoyl-CoA + ADP + phosphate + H+  (cytosol)
   Genes: (C_linearis_contig24_6100_1) or (C_linearis_contig88_16375_1) or (C_linearis_contig70_14732_1)

Genes: C_linearis_contig114_1592_1, C_linearis_contig75_15067_1, C_linearis_contig6_13133_1, C_linearis_contig28_7260_1, C_linearis_contig51_11906_1, C_linearis_contig27_6790_1, C_linearis_contig51_11884_1, C_linearis_contig29_7376_1, C_linearis_contig8_15688_1, C_linearis_contig45_10961_1, C_linearis_contig5_11580_1, C_linearis_contig25_6445_1, C_linearis_contig3_7564_1, C_linearis_contig25_6485_1, C_linearis_contig1_141_1, C_linearis_contig25_6332_1, C_linearis_contig116_1664_1, C_linearis_contig10_474_1, C_linearis_contig111_1482_1, C_linearis_contig52_12153_1, C_linearis_contig65_13849_1, C_linearis_contig37_9411_1, C_linearis_contig79_15381_1, C_linearis_contig18_4260_1, C_linearis_contig77_15331_1, C_linearis_contig68_14104_1, C_linearis_contig24_6100_1, C_linearis_contig88_16375_1, C_linearis_contig70_14732_1

Subsystem: mycolate biosynthesis